Organism: Chenopodium quinoa
Source: MapMan bin assignment (PLAZA 5.0)

Genes assigned to this bin (2):
- AUR62011940
- AUR62032255

MapMan bin: Cell cycle organisation > cell cycle control > regulation > regulatory factor (FBL17)
Identifier: 13.1.2.5
Parent bin: Cell cycle organisation > cell cycle control > regulation
